D-alanine biosynthesis in Georhizobium profundi

Class: Amino-acid biosynthesis. Proteins placed by automatic annotation (unreviewed entries).

Sub-pathway: D-alanine from L-alanine
Step 1 of 1: alanine racemase (EC 5.1.1.1). Genes: alr (D5400_15330, A0A3Q8XRZ1)
  L-alanine = D-alanine [RHEA:20249]
